Tetrahydrofolate biosynthesis in Marmota marmota marmota

Class: Cofactor biosynthesis. Proteins placed by automatic annotation (unreviewed entries).

Sub-pathway: 5,6,7,8-tetrahydrofolate from 7,8-dihydrofolate
Step 1 of 1: dihydrofolate reductase (EC 1.5.1.3). Genes: Dhfr (A0A8C5Z6D3)
  (6S)-5,6,7,8-tetrahydrofolate + NADP(+) = 7,8-dihydrofolate + NADPH + H(+) [RHEA:15009]
